Organism: Mus musculus (translated from human by orthology)
Evidence: text mining, prediction, high-throughput screens or automatic expansion of pathway diagrams; not curated as such by hand

Text-mined or predicted regulation:
- Transcription factors without a cited paper, each regulates transcription of [this gene product]: Cebpa, E2f1, Fos, Gata3, Hif1a, Hnf4a, Prdm14, Runx1, Stat1 [PAZAR, DoRothEA confidence D]; Ctcf, Gata2 [ENCODE-distal, PAZAR, DoRothEA confidence D]; E2f6, Ep300, Hey1, Max, Nfya, Nfyb, Tbp [ENCODE-distal]; Ets1 [ARACNe-GTEx, PAZAR, ReMap, DoRothEA confidence B]; Foxa1 [HOCOMOCO, JASPAR, PAZAR, DoRothEA confidence C]; Jun [ENCODE-distal, RegNetwork, TRED, DoRothEA confidence D]; Twist1 [ReMap, DoRothEA confidence D]; Usf1, Usf2 [RegNetwork, TRED, DoRothEA confidence D]

Target: Lama4
Identifier: P97927
Protein name: Laminin subunit alpha-4